Organism: Colwellia demingiae. Proteins placed by automatic annotation (unreviewed entries).

Member: enoyl-[acyl-carrier-protein] reductase (NADH) (EC 1.3.1.9); trans-2-enoyl-CoA reductase (NAD(+)) (EC 1.3.1.44). Genes: fabV (ESZ36_17320, A0A5C6Q9W2)
  a 2,3-saturated acyl-[ACP] + NAD(+) = a (2E)-enoyl-[ACP] + NADH + H(+) [RHEA:10240]
  a 2,3-saturated acyl-CoA + NAD(+) = a (2E)-enoyl-CoA + NADH + H(+) [RHEA:18177]
Member: 3-hydroxyacyl-[acyl-carrier-protein] dehydratase (EC 4.2.1.59); trans-2-decenoyl-[acyl-carrier-protein] isomerase (EC 5.3.3.14). Genes: fabA (ESZ36_11210, A0A5C6QHG7)
  a (3R)-hydroxyacyl-[ACP] = a (2E)-enoyl-[ACP] + H2O [RHEA:13097]
  (3R)-hydroxydecanoyl-[ACP] = (2E)-decenoyl-[ACP] + H2O [RHEA:41860]
  (2E)-decenoyl-[ACP] = (3Z)-decenoyl-[ACP] [RHEA:23568]
Member: 3-oxoacyl-[acyl-carrier-protein] reductase (EC 1.1.1.100). Genes: fabG (ESZ36_00520, A0A5C6QS24)
  a (3R)-hydroxyacyl-[ACP] + NADP(+) = a 3-oxoacyl-[ACP] + NADPH + H(+) [RHEA:17397]
Member: beta-ketoacyl-[acyl-carrier-protein] synthase I (EC 2.3.1.41). Genes: fabB (ESZ36_13695, A0A5C6QF63)
  a fatty acyl-[ACP] + malonyl-[ACP] + H(+) = a 3-oxoacyl-[ACP] + holo-[ACP] + CO2 [RHEA:22836]
  (3Z)-decenoyl-[ACP] + malonyl-[ACP] + H(+) = 3-oxo-(5Z)-dodecenoyl-[ACP] + holo-[ACP] + CO2 [RHEA:54940]
Member: beta-ketoacyl-[acyl-carrier-protein] synthase I (EC 2.3.1.41); beta-ketoacyl-[acyl-carrier-protein] synthase II (EC 2.3.1.179). Genes: fabF (ESZ36_00510, A0A5C6QSV9)
  a fatty acyl-[ACP] + malonyl-[ACP] + H(+) = a 3-oxoacyl-[ACP] + holo-[ACP] + CO2 [RHEA:22836]
  (9Z)-hexadecenoyl-[ACP] + malonyl-[ACP] + H(+) = 3-oxo-(11Z)-octadecenoyl-[ACP] + holo-[ACP] + CO2 [RHEA:55040]
Other members. Genes: ESZ36_16210 (A0A5C6QA52), ESZ36_14590 (A0A5C6QCJ5), acpP (ESZ36_00515, A0A5C6QSV4)

Pathway: fatty acid biosynthesis (lipid metabolism) in Colwellia demingiae.
